Organism: Mus musculus (translated from human by orthology)

Regulation collected from pathway and interaction resources:
Esr1 (Estrogen receptor) regulates transcription of [this gene product] [HTRIdb; PMID 18414489]
Transcription factors without a cited paper, each regulates transcription of [this gene product]: E2f4 [PAZAR, RegNetwork, TRED, DoRothEA confidence A]
Binding partners, no direction known: Cdc42ep3 [HPRD, SPIKE; PMID 16169070]; Dlst [HPRD, SPIKE; PMID 16169070]; [this gene product] [DIP, HINT, Lit-BM-17; PMID 18184586, 19260677, 19472232, 20452222, 22991951]

Target: Umps
Identifier: P13439
Protein name: Uridine 5'-monophosphate synthase